Carbohydrate-active enzymes of one genome, by CAZy family (locus or protein name [GenBank protein]).
Glycoside Hydrolases (GH) in 26 proteins; GlycosylTransferases (GT) in 19 proteins; Carbohydrate Esterases (CE) in 4 proteins; Carbohydrate-Binding Modules (CBM) in 12 proteins

GH1 (8): ABKA15_08150 [XBS56965.1]; ABKA15_06690 [XBS56706.1]; ABKA15_08200 [XBS56973.1]; ABKA15_05535 (LacG) [XBS56491.1]; ABKA15_06380 [XBS56652.1]; ABKA15_02085 [XBS57504.1]; ABKA15_08075 [XBS56956.1]; ABKA15_02960 (LacG) [XBS57648.1]
GH13 (3): ABKA15_07060 (TreC) [XBS56777.1]; ABKA15_08125 [XBS56960.1]; ABKA15_03905 [XBS57820.1]
GH23 (1): ABKA15_04290 [XBS57891.1]
GH25 (1): ABKA15_03195 [XBS57692.1]
GH32 (2): ABKA15_02765 [XBS57615.1]; ABKA15_02040 [XBS57495.1]
GH35 (1): ABKA15_08990 [XBS57090.1]
GH36 (1): ABKA15_06715 [XBS56710.1]
GH53+CBM61 (1): ABKA15_02975 [XBS57651.1]
GH73 (1): ABKA15_03755 [XBS57791.1]
GH77 (1): ABKA15_00435 (MalQ) [XBS57210.1]
GT2 (4): ABKA15_05900 [XBS56561.1]; ABKA15_05915 [XBS56564.1]; ABKA15_05930 [XBS56567.1]; ABKA15_05885 [XBS56558.1]
GT4 (5): ABKA15_03255 [XBS57700.1]; ABKA15_05890 [XBS56559.1]; ABKA15_05870 [XBS56556.1]; ABKA15_01695 (PelF) [XBS57439.1]; ABKA15_03250 [XBS57699.1]
GT5 (1): ABKA15_06100 (GlgA) [XBS56599.1]
GT8 (1): ABKA15_02375 [XBS57544.1]
GT28 (1): ABKA15_07145 [XBS56794.1]
GT35 (2): ABKA15_06095 [XBS56598.1]; ABKA15_00440 (GlgP) [XBS57211.1]
GT51 (3): ABKA15_01215 (Pbp1B) [XBS57353.1]; ABKA15_08685 (Pbp2A) [XBS57040.1]; ABKA15_07465 (Pbp1A) [XBS56850.1]
GT119 (2): ABKA15_03200 [XBS57693.1]; ABKA15_06225 [XBS56622.1]
CE4 (1): ABKA15_03515 [XBS57747.1]
CE7 (1): ABKA15_06695 [XBS57998.1]
CE9 (1): ABKA15_07745 (NagA) [XBS56899.1]
CEnc (1): ABKA15_01945 [XBS57479.1]
CBM41+CBM41+CBM48+GH13 (1): ABKA15_01645 [XBS57429.1]
CBM41+CBM48+GH13 (1): ABKA15_04565 (PulA) [XBS57935.1]
CBM48+GH13 (1): ABKA15_06115 (GlgB) [XBS56602.1]
CBM50 (2): ABKA15_01240 [XBS57358.1]; ABKA15_00160 [XBS57160.1]
CBM50+GHnc (1): ABKA15_00140 [XBS57156.1]
CBM66+GH32+CBM66 (1): ABKA15_01860 [XBS57466.1]
CBM68+CBM48+GH13 (1): ABKA15_00405 (PulA) [XBS57205.1]

Together, these records describe Streptococcus sp. KHUD_010.